Organism: Aquilegia oxysepala
Source: MapMan bin assignment (PLAZA 5.0)

Genes assigned to this bin (1):
- Aqoxy7G03277

MapMan bin: Protein translocation > chloroplast > inner envelope TIC translocation system > redox regulon complex > component Tic55
Identifier: 23.1.3.5.2
Parent bin: Protein translocation > chloroplast > inner envelope TIC translocation system > redox regulon complex
